Pathway: Oxidative phosphorylation - Diaphorobacter sp. HDW4A
KEGG pathway dih00190
Organism: Diaphorobacter sp. HDW4A (Prokaryotes > Bacteria > Betaproteobacteria > Diaphorobacter)
Projected from a reference pathway through KEGG orthologs, so not all of it need apply to this organism.
Class: Metabolism > Energy metabolism

## Reactions
  Succinate + Quinone => Fumarate + Hydroquinone. Quinone + Succinate <=> Hydroquinone + Fumarate (R02164, EC 1.3.5.1). Catalysed by succinate dehydrogenase flavoprotein subunit: G7047_03985; succinate dehydrogenase iron-sulfur subunit: G7047_03980; succinate dehydrogenase cytochrome b subunit: sdhC (G7047_03995); succinate dehydrogenase membrane anchor subunit: sdhD (G7047_03990); succinate dehydrogenase flavoprotein subunit: G7047_15670; succinate dehydrogenase iron-sulfur subunit: G7047_15685; succinate dehydrogenase subunit C: G7047_15680; succinate dehydrogenase subunit D: G7047_15675.
  Ubiquinone + NADH + H+ => Ubiquinol + NAD+. Ubiquinone + NADH + H+ + 4 H+ <=> Ubiquinol + NAD+ + 4 H+ (R11945, EC 7.1.1.2). Catalysed by NADH-quinone oxidoreductase subunit A: G7047_16455; NADH-quinone oxidoreductase subunit B: G7047_16450; NADH-quinone oxidoreductase subunit C: G7047_16445; NADH-quinone oxidoreductase subunit D: G7047_16440; NADH-quinone oxidoreductase subunit E: nuoE (G7047_16435); NADH-quinone oxidoreductase subunit F: nuoF (G7047_16430); NADH-quinone oxidoreductase subunit G: G7047_16425; NADH-quinone oxidoreductase subunit H: nuoH (G7047_16420); NADH-quinone oxidoreductase subunit I: nuoI (G7047_16415); NADH-quinone oxidoreductase subunit J: G7047_16410; NADH-quinone oxidoreductase subunit K: nuoK (G7047_16405); NADH-quinone oxidoreductase subunit L: nuoL (G7047_16400); NADH-quinone oxidoreductase subunit M: G7047_16395; NADH-quinone oxidoreductase subunit N: nuoN (G7047_16390).

## Other genes on the map
  G7047_29470: NAD(P)/FAD-dependent oxidoreductase [K03885; EC 1.6.5.9]
  G7047_09360: FAD-dependent oxidoreductase [K03885; EC 1.6.5.9]
  petA (G7047_17290): ubiquinol-cytochrome c reductase iron-sulfur subunit [K00411; EC 7.1.1.8]
  G7047_17285: cytochrome bc complex cytochrome b subunit [K00412]
  G7047_17280: cytochrome c1 [K00413]
  G7047_28745: protoheme IX farnesyltransferase [K02257; EC 2.5.1.141]
  cyoD (G7047_04110): cytochrome o ubiquinol oxidase subunit IV [K02300]
  G7047_28720: cytochrome c oxidase subunit 3 [K02276; EC 7.1.1.9]
  ctaD (G7047_28705): cytochrome c oxidase subunit I [K02274; EC 7.1.1.9]
  coxB (G7047_28700): cytochrome c oxidase subunit II [K02275; EC 7.1.1.9]
  G7047_28710: cytochrome c oxidase assembly protein [K02258]
  G7047_28740: heme A synthase [K02259; EC 1.17.99.9]
  ccoN (G7047_03460): cytochrome-c oxidase, cbb3-type subunit I [K00404; EC 7.1.1.9]
  ccoO (G7047_03465): cytochrome-c oxidase, cbb3-type subunit II [K00405]
  G7047_03470: CcoQ/FixQ family Cbb3-type cytochrome c oxidase assembly chaperone [K00407]
  ccoP (G7047_03475): cytochrome-c oxidase, cbb3-type subunit III [K00406]
  cyoC (G7047_04115): cytochrome o ubiquinol oxidase subunit III [K02299]
  cyoB (G7047_04120): cytochrome o ubiquinol oxidase subunit I [K02298; EC 7.1.1.3]
  cyoA (G7047_04125): ubiquinol oxidase subunit II [K02297; EC 7.1.1.3]
  G7047_03920: cytochrome bd-I ubiquinol oxidase subunit CydA [K00425; EC 7.1.1.7]
  cydB (G7047_03925): cytochrome d ubiquinol oxidase subunit II [K00426; EC 7.1.1.7]
  cydX (G7047_03930): cytochrome bd-I oxidase subunit CydX [K00424; EC 7.1.1.7]
  G7047_23585: cytochrome C [K08738]
  G7047_28345: c-type cytochrome [K08738]
  G7047_03320: c-type cytochrome [K08738]
  G7047_06240: c-type cytochrome [K08738]
  G7047_21280: F0F1 ATP synthase subunit alpha [K02111; EC 7.1.2.2, 7.2.2.1]
  atpD (G7047_21270): F0F1 ATP synthase subunit beta [K02112; EC 7.1.2.2, 7.2.2.1]
  atpG (G7047_21275): F0F1 ATP synthase subunit gamma [K02115]
  G7047_21285: F0F1 ATP synthase subunit delta [K02113]
  G7047_21265: F0F1 ATP synthase subunit epsilon [K02114]
  atpB (G7047_21300): F0F1 ATP synthase subunit A [K02108]
  G7047_21290: F0F1 ATP synthase subunit B [K02109]
  atpE (G7047_21295): F0F1 ATP synthase subunit C [K02110]
  ppa (G7047_07470): inorganic diphosphatase [K01507; EC 3.6.1.1]
  ppk1 (G7047_12965): polyphosphate kinase 1 [K00937; EC 2.7.4.1]
  ppk2 (G7047_15565): polyphosphate kinase 2 [K22468; EC 2.7.4.34]
  ppk2 (G7047_19755): polyphosphate kinase 2 [K22468; EC 2.7.4.34]

## Modules complete in this genome
  Fumarate reductase, prokaryotes (M00150)
  Cytochrome c oxidase, cbb3-type (M00156)
  Cytochrome bd ubiquinol oxidase (M00153)
  NADH:quinone oxidoreductase, prokaryotes (M00144)
  Succinate dehydrogenase, prokaryotes (M00149)
  Cytochrome bc1 complex respiratory unit (M00151)
  Cytochrome c oxidase, prokaryotes (M00155)
  Cytochrome o ubiquinol oxidase (M00417)
  F-type ATPase, prokaryotes and chloroplasts (M00157)
